plastoquinol-9 biosynthesis I in Heterosigma akashiwo
Subsystem of 16bestgem Heterosigma akashiwo, a genome-scale metabolic model of Heterosigma akashiwo. It holds 3 reactions and 5 genes.

- 3-(4-hydroxyphenyl)pyruvate + dioxygen → CO2 + homogentisate in the cytosol. 4-Hydroxyphenylpyruvate:oxygen oxidoreductase, encoded by (H_akashiwo_Contig3_39_1) or (H_akashiwo_Contig3_39_1 and H_akashiwo_Contig3_44_1) or (H_akashiwo_Contig3_44_1).
- all-trans-nonaprenyl diphosphate + homogentisate + H+ → 2-methyl-6-all-trans-nonaprenyl-1,4-benzoquinol + CO2 + diphosphate in the cytosol. all-trans-nonaprenyl-diphosphate:homogentisate nonaprenyltransferase(decarboxylating), encoded by H_akashiwo_Contig270_2_1 and H_akashiwo_Contig284_16_1.
- S-adenosyl-L-methionine + 2-methyl-6-all-trans-nonaprenyl-1,4-benzoquinol → H+ + plastoquinol-9 + S-adenosyl-L-homocysteine in the cytosol. RXN-2762, encoded by H_akashiwo_Contig24_29_1.

Genes: H_akashiwo_Contig3_39_1, H_akashiwo_Contig3_44_1, H_akashiwo_Contig270_2_1, H_akashiwo_Contig284_16_1, H_akashiwo_Contig24_29_1